Folate Metabolism in Methylophaga aminisulfidivorans MP
Subsystem of EMBL GEMs Methylophaga aminisulfidivorans MP, a genome-scale metabolic model of Methylophaga aminisulfidivorans MP. It holds 13 reactions and 11 genes.
The model file names no subsystems; reactions are grouped by the subsystem or pathway that their identifiers have in BiGG, VMH, KEGG or MetaCyc, so a group may be only a fragment of its pathway.

1. Alkaline phosphatase  Dihydroneopterin (AKP1), EC 3.1.3.1
   2-Amino-4-hydroxy-6-(erythro-1,2,3-trihydroxypropyl)dihydropteridine triphosphate + 3 H2O => Dihydroneopterin + 2 H+ + 3 Phosphate  (cytosol)
   Genes: WP_007145437.1

2. Dihydrofolate reductase (DHFOR2)
   7,8-Dihydrofolate + NADP+ <=> NADPH + Folate  (cytosol)
   Genes: WP_007144234.1

3. Glycolaldehyde dehydrogenase (GCALDD), EC 1.2.1.21
   Glycolaldehyde + H2O + NAD+ => Glycolate + 2 H+ + NADH  (cytosol)
   Genes: WP_007144320.1

4. 2-amino-4-hydroxy-6-hydroxymethyldihydropteridine diphosphokinase (HPPK)
   ATP + 2 Amino 4 hydroxy 6 hydroxymethyl 7 8 dihydropteridine => AMP + H+ + 2 Amino 4 hydroxy 6 hydroxymethyl 7 8 dihydropteridine diphosphate  (cytosol)
   Genes: folK [WP_007144717_1]

5. Dihydropteroate synthase (FOLD3), EC 2.5.1.15
   4-Aminobenzoate + 2 Amino 4 hydroxy 6 hydroxymethyl 7 8 dihydropteridine diphosphate => Dihydropteroate + Diphosphate  (cytosol)
   Genes: WP_040576610.1

6. Aminomethyltransferase (FOMETRi), EC 2.1.2.10
   5-Formyltetrahydrofolate + H+ => H2O + 5,10-Methenyltetrahydrofolate  (cytosol)

7. Methenyltetrahydrofolate cyclohydrolase (MTHFC), EC 3.5.4.9
   H2O + 5,10-Methenyltetrahydrofolate <=> 10-Formyltetrahydrofolate + H+  (cytosol)
   Genes: WP_007144651.1 or WP_007145949.1

8. Formyltetrahydrofolate deformylase (FTHFD), EC 3.5.1.10
   10-Formyltetrahydrofolate + H2O => Formate + H+ + 5,6,7,8-Tetrahydrofolate  (cytosol)
   Genes: WP_007145888.1

9. Formate-tetrahydrofolate ligase (FTHFLi), EC 6.3.4.3
   ATP + Formate + 5,6,7,8-Tetrahydrofolate => 10-Formyltetrahydrofolate + ADP + Phosphate  (cytosol)
   Genes: WP_007144651.1

10. Glycine Cleavage System (GLYCL), EC 2.1.2.10
   Glycine + NAD+ + 5,6,7,8-Tetrahydrofolate => CO2 + 5,10-Methylenetetrahydrofolate + NADH + Ammonium  (cytosol)
   Genes: WP_007146260.1

11. Methylenetetrahydrofolate dehydrogenase (NADP) (MTHFD), EC 1.5.1.5
   5,10-Methylenetetrahydrofolate + NADP+ <=> 5,10-Methenyltetrahydrofolate + NADPH  (cytosol)
   Genes: WP_007145949.1

12. Tetrahydrofolate aminomethyltransferase (THFAT), EC 2.1.2.10
   H2O + 5,10-Methenyltetrahydrofolate => 5-Formyltetrahydrofolate + H+  (cytosol)
   Genes: glyA [WP_040576175_1]

13. 5 10 methylenetetrahydrofolatereductase  NADPH (MTHFR3), EC 1.5.1.20
   2 H+ + 5,10-Methylenetetrahydrofolate + NADPH => 5-Methyltetrahydrofolate + NADP+  (cytosol)
   Genes: metF [WP_007147041_1]